A KEGG organism pathway
Organism: Neisseria flavescens (Prokaryotes > Bacteria > Betaproteobacteria > Neisseria)
Genes are placed on KEGG's reference pathway by orthology. The organism may not use every step.

[Reaction sequence 1 (genes listed for only part of it)]
1) 5-Phospho-alpha-D-ribose 1-diphosphate <=> 1-(5-Phospho-D-ribosyl)-ATP. 1-(5-Phospho-D-ribosyl)-ATP + Diphosphate <=> ATP + 5-Phospho-alpha-D-ribose 1-diphosphate (R01071, EC 2.4.2.17). Catalysed by ATP phosphoribosyltransferase: FAH67_00550; ATP phosphoribosyltransferase regulatory subunit: FAH67_03310.
2) 1-(5-Phospho-D-ribosyl)-ATP => Phosphoribosyl-AMP. 1-(5-Phospho-D-ribosyl)-ATP + H2O <=> Phosphoribosyl-AMP + Diphosphate (R04035, EC 3.6.1.31). Catalysed by phosphoribosyl-ATP pyrophosphohydrolase: FAH67_06940.
3) Phosphoribosyl-AMP => 5-(5-Phospho-D-ribosylaminoformimino)-1-(5-phosphoribosyl)-imidazole-4-carboxamide. Phosphoribosyl-AMP + H2O <=> 5-(5-Phospho-D-ribosylaminoformimino)-1-(5-phosphoribosyl)-imidazole-4-carboxamide (R04037, EC 3.5.4.19). Catalysed by phosphoribosyl-AMP cyclohydrolase: hisI (FAH67_06945).
4) 5-(5-Phospho-D-ribosylaminoformimino)-1-(5-phosphoribosyl)-imidazole-4-carboxamide <=> N-(5'-Phospho-D-1'-ribulosylformimino)-5-amino-1-(5''-phospho-D-ribosyl)-4-imidazolecarboxamide (R04640, EC 5.3.1.16). Catalysed by phosphoribosylformimino-5-aminoimidazole carboxamide ribotide isomerase: hisA (FAH67_06960).
5) N-(5'-Phospho-D-1'-ribulosylformimino)-5-amino-1-(5''-phospho-D-ribosyl)-4-imidazolecarboxamide => D-erythro-1-(Imidazol-4-yl)glycerol 3-phosphate. N-(5'-Phospho-D-1'-ribulosylformimino)-5-amino-1-(5''-phospho-D-ribosyl)-4-imidazolecarboxamide + L-Glutamine <=> D-erythro-1-(Imidazol-4-yl)glycerol 3-phosphate + 1-(5'-Phosphoribosyl)-5-amino-4-imidazolecarboxamide + L-Glutamate (R04558, EC 4.3.2.10). Catalysed by imidazole glycerol-phosphate synthase subunit HisF: hisF (FAH67_06950); imidazole glycerol-phosphate synthase subunit HisH: hisH (FAH67_06965).
6) D-erythro-1-(Imidazol-4-yl)glycerol 3-phosphate => 3-(Imidazol-4-yl)-2-oxopropyl phosphate. D-erythro-1-(Imidazol-4-yl)glycerol 3-phosphate <=> 3-(Imidazol-4-yl)-2-oxopropyl phosphate + H2O (R03457, EC 4.2.1.19). Catalysed by imidazoleglycerol-phosphate dehydratase: hisB (FAH67_06970).
7) 3-(Imidazol-4-yl)-2-oxopropyl phosphate <=> L-Histidinol phosphate. L-Histidinol phosphate + 2-Oxoglutarate <=> 3-(Imidazol-4-yl)-2-oxopropyl phosphate + L-Glutamate (R03243, EC 2.6.1.9). Catalysed by histidinol-phosphate aminotransferase: FAH67_06975.
8) L-Histidinol phosphate => L-Histidinol. Reaction R03013. No gene is listed for this step.
9) L-Histidinol => L-Histidinal. L-Histidinol + NAD+ <=> L-Histidinal + NADH + H+ (R03012, EC 1.1.1.23). Catalysed by histidinol dehydrogenase: hisD (FAH67_00560).
10) L-Histidinal => L-Histidine. L-Histidinal + H2O + NAD+ <=> L-Histidine + NADH + H+ (R01163, EC 1.1.1.23). Catalysed by histidinol dehydrogenase: hisD.

[Further reactions]
  Imidazole-4-acetaldehyde => Imidazole-4-acetate. Imidazole-4-acetaldehyde + NAD+ + H2O <=> Imidazole-4-acetate + NADH + H+ (R04065, EC 1.2.1.3). Catalysed by aldehyde dehydrogenase (NAD+): FAH67_06180.

The pathway described above: Histidine metabolism - Neisseria flavescens
KEGG pathway nfv00340
Class: Metabolism > Amino acid metabolism

[Modules complete in this genome]
  Histidine biosynthesis, PRPP => histidine (M00026)
